# ABC transporters - Podarcis raffonei (Aeolian wall lizard)
KEGG pathway praf02010
Organism: Podarcis raffonei (Aeolian wall lizard) (Eukaryotes > Animals > Reptiles > Squamata)
Derived from the reference map by orthology, which does not show that the pathway is active here.
Class: Environmental Information Processing > Membrane transport

## Genes
CFTR (128422198): cystic fibrosis transmembrane conductance regulator [K05031; EC 5.6.1.6]
ABCC8 (128415910): ATP-binding cassette subfamily C (CFTR/MRP) member 8 [K05032]
ABCC9 (128422061): ATP-binding cassette sub-family C member 9 isoform X1 [K05033]
ABCA1 (128405158): ATP-binding cassette, subfamily A (ABC1), member 1 [K05641]
ABCA7 (128405866): ATP-binding cassette, subfamily A (ABC1), member 1 [K05641]
ABCA2 (128407013): ATP-binding cassette, subfamily A (ABC1), member 2 [K05642]
ABCA3 (128401305): ATP-binding cassette, subfamily A (ABC1), member 3 [K05643]
ABCA4 (128415109): ATP-binding cassette, subfamily A (ABC1), member 4 [K05644]
ABCA12 (128408045): ATP-binding cassette, subfamily A (ABC1), member 12 [K05646]
ABCA5 (128407261): ATP-binding cassette, subfamily A (ABC1), member 5 [K05648]
128407262: ATP-binding cassette, subfamily A (ABC1), member 5 [K05648]
128407263: ATP-binding cassette, subfamily A (ABC1), member 9 [K05651]
TAP1 (128409344): ATP-binding cassette, subfamily B (MDR/TAP), member 2 [K05653; EC 7.4.2.14]
TAP2 (128409347): ATP-binding cassette, subfamily B (MDR/TAP), member 3 [K05654; EC 7.4.2.14]
ABCB8 (128424007): ATP-binding cassette, subfamily B (MDR/TAP), member 8 [K05655]
ABCB9 (128403503): ATP-binding cassette, subfamily B (MDR/TAP), member 9 [K05656]
ABCB10 (128410801): ATP-binding cassette, subfamily B (MDR/TAP), member 10 [K05657]
ABCB1 (128423915): ATP-binding cassette, subfamily B (MDR/TAP), member 4 [K05659; EC 7.6.2.2]
ABCB5 (128424223): ATP-binding cassette, subfamily B (MDR/TAP), member 5 [K05660]
ABCB6 (128419940): ATP-binding cassette, subfamily B (MDR/TAP), member 6 [K05661]
ABCB7 (128406483): ATP-binding cassette, subfamily B (MDR/TAP), member 7 [K05662]
ABCB11 (128423606): bile salt export pump isoform X1 [K05664]
128401328: ATP-binding cassette, subfamily C (CFTR/MRP), member 1 [K05665; EC 7.6.2.3]
ABCC2 (128414360): ATP-binding cassette, subfamily C (CFTR/MRP), member 2 [K05666]
ABCC3 (128407408): ATP-binding cassette, subfamily C (CFTR/MRP), member 3 [K05667]
ABCC5 (128414874): ATP-binding cassette, subfamily C (CFTR/MRP), member 5 [K05668]
ABCC6 (128401284): ATP-binding cassette, subfamily C (CFTR/MRP), member 6 [K05669]
128412920: ATP-binding cassette, subfamily C (CFTR/MRP), member 13 [K05670]
128419482: ATP-binding cassette, subfamily C (CFTR/MRP), member 12 [K05672]
ABCC4 (128411948): ATP-binding cassette, subfamily C (CFTR/MRP), member 4 [K05673]
ABCC10 (128410956): ATP-binding cassette, subfamily C (CFTR/MRP), member 10 [K05674]
ABCD1 (128404735): ATP-binding cassette, subfamily D (ALD), member 1 [K05675; EC 7.6.2.4]
ABCD2 (128422294): ATP-binding cassette, subfamily D (ALD), member 2 [K05676; EC 7.6.2.4]
ABCD3 (128415463): ATP-binding cassette, subfamily D (ALD), member 3 [K05677; EC 7.6.2.4]
ABCD4 (128409197): ATP-binding cassette, subfamily D (ALD), member 4 [K05678; EC 7.6.2.8]
ABCG1 (128413044): ATP-binding cassette, subfamily G (WHITE), member 1 [K05679]
ABCG4 (128402593): ATP-binding cassette, subfamily G (WHITE), member 4 [K05680]
128413665: broad substrate specificity ATP-binding cassette transporter ABCG2-like [K05681]
128413927: broad substrate specificity ATP-binding cassette transporter ABCG2-like isoform X1 [K05681]
128421379: broad substrate specificity ATP-binding cassette transporter ABCG2-like isoform X1 [K05681]
128421380: broad substrate specificity ATP-binding cassette transporter ABCG2-like isoform X1 [K05681]
ABCG5 (128411208): ATP-binding cassette, subfamily G (WHITE), member 5 (sterolin 1) [K05683]
ABCG8 (128411207): ATP-binding cassette, subfamily G (WHITE), member 8 (sterolin 2) [K05684]
